Organism: Zea mays
Source: MapMan bin assignment (MapMan store resource 537)

Genes assigned to this bin (1):
- LOC100282699 (uncharacterized LOC100282699)

MapMan bin: RNA biosynthesis > RNA polymerase I-dependent transcription > transcription termination factor (TTF1)
Identifier: 15.2.6
Parent bin: RNA biosynthesis > RNA polymerase I-dependent transcription
